thiazole biosynthesis III (eukaryotes)

Organism: Musa balbisiana
Source: MbalbisianaCyc enzyme list, placed on PMN pathways by enzyme name (computationally predicted pathway/genome database)

Identifier: PWY-6909
Pathway class: Thiazole Biosynthesis
Part of: superpathway of thiamine diphosphate biosynthesis III (eukaryotes)
Linked pathways: 4-methyl-5-(2-phosphooxyethyl)thiazole -> thiamine diphosphate biosynthesis IV (eukaryotes)
Evidence in the reference record: experimental
References: PMID 8790291, 18652458, 22031445

Summary (from the reference record of this pathway):
General Background Thiamin diphosphate, also known as vitamin B1, is known to play a fundamental role in energy metabolism. It is an essential cofactor for a variety of enzymes such as transketolase, pyruvate dehydrogenase, pyruvate decarboxylase, and α-ketoglutarate dehydrogenase [PMID 15326535]. Its discovery followed from the original early research on the anti-beriberi factor found in rice bran. Beriberi, a neurological disease, was particularly prevalent in Asia, where the refining of rice resulted in the removal of the thiamin-containing husk. Thiamin is synthesized de novo by microorganisms, plants and some lower eukaryotes (e.g. Plasmodium), but not by higher eukaryotes, which must obtain it through their diet. About This Pathway Thiamin phosphate is formed by the coupling of two moieties, the pyrimidine 4-amino-2-methyl-5-(diphosphomethyl)pyrimidine and the thiazole 4-methyl-5-(2-phosphooxyethyl)thiazole, which are produced by two different pathways. This pathway describes the formation of the thiazole moiety in eukaryotes. Genetic studies in Saccharomyces cerevisiae have demonstrated that THI4 is the only gene required for thiamin thiazole formation [PMID 7941734]. The donor of the sulfur incorporated in adenylated thiazole was elusive for a long time. It has been shown that THI4 promotes a very unusual chemical reaction in which it acts as a co-substrate and supplies the sulfur through an iron-dependent transfer from an internal cysteine amino acid residue (Cys-205) to the reaction product. The reaction converts Cys-205 to 2-aminoprop-2-enoate and renders THI4 inactive. Hence, THI4 represents a single-turnover (suicide) enzyme [PMID 22031445]. Insofar THI4 resembles another single-turnover enzyme, i.e. 4-amino-2-methyl-5-phosphomethylpyrimidine synthase (THI5) which is involved in the pyrimidine moiety formation in Saccharomyces cerevisiae (see 4-amino-2-methyl-5-diphosphomethylpyrimidine biosynthesis (yeast)). The protein, overexpressed in Escherichia coli, copurified with its product (adenylated thiazole) and two additional adenylated intermediates that shed light on its complex mechanism [PMID 18652458]. Similarly, in the plant Arabidopsis thaliana the multifunctional protein THI1 is sufficient for thiazole production. While it has been shown that NAD and glycine are substrates for the enzyme, the exact source of sulfur for THI1 is still not known. The THI1 protein localizes to the chloroplasts, suggesting that this part of the pathway occurs in this organelle [PMID 11575719, 18048325, 17174261, 18332905]. However, THI1 can also localize to the mitochondria [PMID 11575719], and the downstream TPK1 and TPK2 enzymes are both cytosolic in Arabidopsis [PMID 17611796], suggesting that intermediates in the vitamin B1 biosynthesis pathway may need to be transported out of organelles for thiamine diphosphate synthesis to be completed.

Steps:
1. glycine + a [protein]-L-cysteine + NAD+ => 2-carboxylate-4-methyl-5-beta-(ethyl adenosine 5-diphosphate) thiazole + nicotinamide + a [protein]-2-aminoprop-2-enoate + 3 H2O + 2 H+ (EC 2.4.2.60; RXNQT-4300)
   enzyme: thiazole synthase (eucaryotic), encoded by ITC1587_BCHR2_G04336
2. 2-carboxylate-4-methyl-5-beta-(ethyl adenosine 5-diphosphate) thiazole + H2O => AMP + 4-methyl-5-(2-phosphooxyethyl)thiazole + CO2 + H+ (RXNQT-4301)
   enzyme: 4-methyl-5-(2-phosphonooxyethyl)thiazole synthase, encoded by ITC1587_BCHR2_G04336

Genes (1): ITC1587_BCHR2_G04336
